# RNA biosynthesis

Organism: Lonicera japonica
Source: MapMan bin assignment (PLAZA 5.0)

RNA biosynthesis > DNA-dependent RNA polymerase (Pol) complexes (25):
Lj1A145T59, Lj8A737G24, Lj7A657T47, Lj2A395G23, Lj2C395G5, Lj7A597G62, Lj4C226G8, Lj2C197T6, Lj3C239T4, Lj6A129G20, Lj3A829T40, Lj7C267G3, Lj3C924G6, Lj5C213T4, Lj6A656T68, Lj7C733G5, Lj9A449T50, Lj7A585G29, Lj4C801G10, Lj8C239G8, Lj9A612T52, Lj6C656T10, Lj9C321G13, Lj2C295G3, Lj2A288T66

RNA biosynthesis > RNA polymerase I-dependent transcription (7):
Lj2C504G7 Lj4A199T79 Lj4C665T1 Lj4C675G2 Lj5A40G74 Lj8A318G47 Lj9A364T65

RNA biosynthesis > RNA polymerase II-dependent transcription (167):
Lj4C691T3, Lj7A713T53, Lj8A49T46, Lj1C304T4, Lj1C919G8, Lj2C1109G24, Lj7A685T51, Lj3P984T38, Lj9C512T10, Lj1A146G69, Lj2C412G3, Lj1A1079G39, Lj2C229T12, Lj1P130T21, Lj8A601G12, Lj5C100T5, Lj4A622G15, Lj2A441T56, Lj5C53T3, Lj2A947T46, Lj9A432T73, Lj9P326T52, Lj3A1068T39, Lj2A386T83, Lj8C321T9,
Lj7A483G16, Lju41A43T27, Lj2A726G7, Lj6A762T42, Lj4A550T46, Lj8C53T13, Lj2C549T2, Lj2A386G76, Lj1C1081G2, Lj5C50T14, Lj2A262G45, Lj5A322T66, Lj2C468G7, Lj5A44T119, Lj3C711T10, Lj8C320T14, Lj9A523T54, Lj9P648T51, Lj9C432G3, Lj4A760T37, Lj7C437G7, Lj5A141T87, Lj1A1166T78, Lju41A41T35, Lj6C764G13,
Lj4C71G18, Lj6C722G15, Lj1C968T6, Lj9A384T37, Lj7P750T39, Lj9A216T28, Lj3A732T77, Lj2C286T11, Lj2C182G1, Lj7C492G1, Lj1C1245G4, Lj9A433T100, Lj4A288G22, Lj6C561G5, Lj3A860G48, Lj1P877T22, Lj6C693T9, Lj7C413G9, Lj5C332T2, Lj7A164T18, Lj4A622G16, Lj5A50T68, Lj1A897G41, Lj9C524T6, Lj5A154G68,
Lj2A32G30, Lj4A760T36, Lj4A782T79, Lj1A928T62, Lj6A128T19, Lj2A1178G40, Lj4A31T87, Lj4A217T67, Lj9P432G41, Lj7A409G61, Lj2A258T36, Lj8C409G0, Lj8A218G25, Lj8A174G68, Lj2A311T61, Lj5C83T5, Lj4A790G57, Lj1A57T46, Lj6C377T0, Lj7A456T20, Lj5P199T42, Lj1C295T5, Lj1C682G4, Lj9A721G60, Lj3A865G68,
Lj4A289G12, Lj7A601T103, Lj5A144T29, Lj8C602G10, Lj4A578T54, Lj8A320T46, Lju912C3T0, Lj2A213G19, Lj2C360G6, Lj2C825G1, Lj3A773G17, Lj2A1174G27, Lj1A187G25, Lj6A751T55, Lj7C512T7, Lj3A761T51, Lj9A432G69, Lju912A2T64, Lj9C535T9, Lj7A732T26, Lj8P171T25, Lj2C403T6, Lj2A357G78, Lj2A763G35, Lj2C174G11,
Lj3A879T38, Lj5A37T39, Lj5A95T81, Lj6C65T2, Lj8C156G11, Lj5C21G6, Lj2C525G9, Lj5A680G20, Lj9C386T1, Lj2A76T82, Lj9A532G68, Lj8C87G2, Lj5A154G73, Lj7C90T8, Lj7A685T53, Lj7A737T44, Lj1A1229G41, Lj1C67T4, Lj1A1182G77, Lj7A690T49, Lj7C631G5, Lj6P780T42, Lj4P160T50, Lj5C174T8, Lj3C1049G3,
Lj2A134T56, Lj5A104T41, Lj1A1207T84, Lj4C69T6, Lj8A200T57, Lj9C650G10, Lj2A286G46, Lj8A135T98, Lj8A171G42, Lj2A54G84, Lj7C680G13, Lj1A926T37, Lj1C1086G6, Lj8C131G11, Lj1A1167T62, Lj1A1153T31, Lj1A1137T82

RNA biosynthesis > RNA polymerase III-dependent transcription (19):
- Lj1A1137T82
- Lj1A977G67
- Lj1C1079T5
- Lj2A357G78
- Lj2C730T10
- Lj4C178G3
- Lj5A533G14
- Lj5C38T4
- Lj6C749G10
- Lj7A685G50
- Lj7C292T8
- Lj7C613T17
- Lj8C306T17
- Lj8P331T26
- Lj9A301T38
- Lj9A422T76
- Lj9C162G1
- Lj9C173G0
- Lju926A2T24

RNA biosynthesis > transcriptional regulation (1631):
Lj2C58G9, Lj9A512T60, Lju41C49G11, Lj7A68T86, Lj1A237G39, Lj2P196T13, Lj6C664T10, Lj7C551T17, Lj2A649T47, Lj8P617T7, Lj8A423G29, Lju2262C0T2, Lj8A62G53, Lj2C1066G3, Lj5C165T10, Lj4A845T51, Lj2A84T89, Lj5A106G72, Lj9P699T45, Lj1A1215T60, Lj2A977T16, Lj2P72T15, Lj3P672T0, Lj5C215T26, Lj1A1221T59,
Lj2C1032T5, Lj5P445T11, Lj2P194T39, Lj7A539T15, Lj1A66T64, Lj7A288T39, Lj2C931T8, Lj1A981T83, Lj8P269T12, Lj9A317T79, Lj4A710T57, Lj9A341T45, Lju124A33T35, Lj1C1069T9, Lj5C450T5, Lj9C406T5, Lj4P106T40, Lj1C441T0, Lj3P966T33, Lj2A134T55, Lj1P212T10, Lj7C49T10, Lj7P673T48, Lj4P139T60, Lj7A91T10,
Lj3C88T2, Lj2C187T8, Lj3P814T26, Lj4C203T8, Lj2A110T59, Lj1A1018G73, Lj1A828G18, Lj9P699T27, Lj1P1069G24, Lj2A628T37, Lj6A819T61, Lj9C516T25, Lj7C112T2, Lj9P519T48, Lj4C197T2, Lj5A53G37, Lj2A163G58, Lj1A783T51, Lj8A124T44, Lj2A1203G21, Lj4C252T1, Lj1C46T5, Lj6A745T53, Lj9P457T89, Lj5C283G11,
Lj6A666G52, Lj3A754G28, Lj2C430G5, Lj2A112G39, Lj6C718T8, Lj1A194T69, Lj7P499T12, Lj3P998T16, Lj7A558T39, Lj2A1079T34, Lj4C97T4, Lj6A638T57, Lj1P212T13, Lj1P712T38, Lj7P637T33, Lj4C852G0, Lj1A955G80, Lj4P771T22, Lj1P442T6, Lj2C504T12, Lj4C60T3, Lj4C60G1, Lj3P886T13, Lju41A8G103, Lj7A235T21,
Lj1A961T75, Lj7P403T30, Lj8P585T4, Lj6P663T25, Lj6A730G64, Lj6A166T9, Lj4C216T3, Lj4P793T15, Lju124A32G74, Lj9P565T37, Lj1A1141T74, Lj4P733T2, Lj1P992T52, Lj3A827G67, Lj4A119G47, Lj3C186T3, Lj9A519T89, Lj4A806T79, Lj9C181G9, Lj1P1184T76, Lj2A699G27, Lj2P1117T13, Lj9A403T64, Lj6P574T30, Lj9P236T38,
Lj2A1176T49, Lj5A333G13, Lj2A120T43, Lj3P833T26, Lj5A37T36, Lj9P623T25, Lj1C285T9, Lj2A568G42, Lj7A374G24, Lj3A827T61, Lj4C94T4, Lj5A796G23, Lj2A1132G71, Lj3C878G6, Lj3A357T50, Lj4A77T55, Lj1P1192T40, Lj1A188T28, Lj9P645T39, Lj2A290G24, Lj1P1044T17, Lj2C422T1, Lj1P1192T26, Lj7C372T7, Lj4C131T10,
Lj5P444T11, Lj1A712T59, Lj7A373T38, Lj2C39T17, Lj2C935T9, Lj2C236T4, Lj7A371G48, Lj5A86T71, Lj1A741T29, Lj8C122T16, Lj7A656T64, Lj7A614T38, Lj1P834T10, Lj1A1175T52, Lj2P290T29, Lj1A125T41, Lj2P1189T23, Lj2A647T21, Lj7P618T61, Lj5C185T3, Lj2P539T34, Lj6P608T30, Lj1C1007T18, Lj8C47T14, Lj2C1007G8,
Lj5P188T33, Lj5A101T106, Lj4C54T4, Lj4C787G1, Lj5C281T0, Lj8P273T12, Lj5C39T4, Lj1A691T60, Lj1A295G40, Lj5A55T46, Lj2A548G18, Lj2A224G16, Lj2P226T21, Lj5A190T59, Lj2A1104T78, Lj3A856T35, Lj1A1200G68, Lj1P933T16, Lj4P201T24, Lj9A658G57, Lj7A81T15, Lj4A78T26, Lj9P376T16, Lj3A846T61, Lj9A361T57,
Lj1P617T48, Lj4C92T5, Lj8A254T76, Lj1A1002G30, Lj7P362T12, Lj2A514T45, Lj1P43T47, Lj7C502T2, Lj9A606G27, Lj9A476T60, Lj9A564G20, Lj1A1202G62, Lj4A173G11, Lj8P154T30, Lju124C34G3, Lj4C151G11, Lj7A757G30, Lj4A234G55, Lju682C3T1, Lj1P958T60, Lju857A12T57, Lj8C62T4, Lj6P658T35, Lj1A759T39, Lj6A570G14,
Lj5C282T20, Lj8A304T44, Lj2A73T35, Lju361C5T12, Lj5C444G6, Lj9A458T89, Lj3C833T11, Lj4P628T36, Lj5A109T75, Lj1P879T47, Lj2C465T9, Lj9A567T72, Lj2A343G73, Lj8P121T27, Lj6A559T13, Lj3A1020T58, Lj2A1042T47, Lj9C682T15, Lj1C64G7, Lj7P701T10, Lj7A362T54, Lj2C465T10, Lj1A1151T84, Lju110C6T1, Lj2P239T15,
Lj8P730T30, Lj1A68T30, Lj7A689G80, Lj4C779T2, Lj5A243T96, Lj2A429T81, Lj2C712T1, Lj9A690T27, Lj1C795T0, Lj9P684T30, Lj9A383G58, Lj8A212T67, Lj3P818T25, Lj1A313T6, Lj2A1121G79, Lj4C218G2, Lj2A256T102, Lj4P172T14, Lj8C48T4, Lju337A6T19, Lj2A150T32, Lj1C1007T16, Lj2A236T57, Lj9A377T92, Lj6C689T20,
Lj6C763T12, Lj3P995T20, Lj8A159T99, Lj1A741T27, Lj8A71T55, Lj2C504T2, Lj8A256G41, Lj2A308T39, Lj2P159T36, Lj8A734T45, Lj4P834T17, Lj4A33T84, Lju9295A0T15, Lj7P475T49, Lj2A979G7, Lj2P1152T42, Lj2A23T71, Lj7C54T13, Lj1A261G28, Lj5C78T21, Lj3C837G9, Lj1A948G47, Lj3C796G1, Lj1A760T23, Lj3A941G98,
Lj9A383T63, Lj6C689T21, Lj2P256T82, Lj5A121G97, Lj1A827T17, Lj1A181T23, Lj4A48T71, Lj9P603T27, Lj1P1092T11, Lj9C337T6, Lj4C844T5, Lj1A1137G87, Lj1C839T8, Lj1C1245G12, Lj4P772T17, Lj7P537T47, Lj8A134T79, Lj8A57T60, Lj2C1077G5, Lj4A879T67, Lj2C245G6, Lj1A829T30, Lj2C52T18, Lj7A685T54, Lj2A1019T30,
Lj7P541T43, Lj2A1177G35, Lj8C47T7, Lj1A824G61, Lj5P128T52, Lj2P562T40, Lj6C789T7, Lj3C952T8, Lj1C364T8, Lj4A169T34, Lj8A116T74, Lj8A205T43, Lj9A570T43, Lju41C17T3, Lj3C829T5, Lj9C485G17, Lj5A306G53, Lj9A610T64, Lj4C212T5, Lj1A862T74, Lj4C28G12, Lj8A105T40, Lj7A474T26, Lj1C158G11, Lj2A1165G50,
Lj2A601G13, Lj1C72T13, Lj1A35T64, Lj3A158T9, Lj3A1040T29, Lj3A874T74, Lj9C444T8, Lj7A575G46, Lj4A759T46, Lj3A56G20, Lj3P716T60, Lj4A461T9, Lj4C183G7, Lj7A571T38, Lj4P165T20, Lj4A792T18, Lju124A35T21, Lj5A327T22, Lj9P495T27, Lj3A1041G81, Lj2P321T31, Lj2P570T11, Lj6P697T13, Lj8C732G3, Lj9C499T8,
Lj6A747T71, Lj6C684T1, Lj2A449T51, Lj6A778T62, Lj8P194T39, Lj9A560T44, Lj2C232T9, Lj4A169G40, Lj6C712G7, Lj1P1202T49, Lj1A305G17, Lj2A1144T86, Lj2A279T57, Lj1A708T20, Lj8C105T4, Lj1C376T9, Lj9A358G41, Lj9A243T49, Lj6A786G69, Lj1P1137T44, Lj2P1095T14, Lj2A1125T48, Lj2P215T12, Lj6C781T6, Lj4A110T79,
Lj8A159T98, Lj1P964T41, Lj4A809T56, Lj1A1139T48, Lj1A734T67, Lj2C196T4, Lj6A312T36, Lj1A1084T71, Lj5P141T37, Lj6P755T11, Lj1C38T14, Lj9P258T41, Lju124C44T12, Lj2C508T16, Lj3A747T63, Lj9P495T31, Lj1P841T23, Lj1A712T58, Lj5A120G54, Lj1A140T6, Lj4A814T52, Lj1C283T1, Lj2P414T22, Lj2P461T26, Lj6A829G26,
Lj3A886T34, Lj7C54T3, Lj1A57T47, Lj5C112G14, Lj7C504T14, Lj2C448T4, Lj7A677T52, Lj3C59T0, Lj1A863G59, Lj7A387G68, Lj4P265T48, Lj2P1106T24, Lj5P445T4, Lj2A1188T56, Lj1C219T5, Lj4C50T8, Lj8A41T47, Lj8C183G11, Lj2C429T14, Lj7P611T37, Lj3A835T52, Lj9C355T10, Lj4P638T12, Lj1C149G9, Lju124C22T4,
Lj3P31T16, Lj1A141T55, Lj8C276G2, Lj2C70T8, Lju361A7T17, Lj9A606G26, Lj3C414T2, Lj6P800T20, Lj5A316T25, Lj5P215T36, Lj6A653T78, Lj9A409T91, Lj1P993T57, Lj6C726T12, Lj7P532T32, Lj8C88T5, Lj1C1027T4, Lj2A33T60, Lj3A941G99, Lj3P181T29, Lj8C304T9, Lj4P122T55, Lj7A705T28, Lj1C11G15, Lj3A1020G57,
Lj7C655T8, Lj5A206T52, Lj7A689T75, Lj2A356T42, Lj9A623T46, Lj7A737G40, Lj2C106G8, Lj2A187T88, Lj4C74T8, Lj2C513G4, Lj4A101T77, Lj4A44T41, Lj1A854G33, Lj1C377T2, Lj2A1186G33, Lj5C112T10, Lj9A484T66, Lj2A291T22, Lj5A80T53, Lj5P450T31, Lj8A159T101, Lj7A534G34, Lj8A73G46, Lj3C56G6, Lj5A114T30,
Lj6A695T27, Lj9P315T11, Lj8A53G91, Lj8P202T27, Lj7A668T76, Lj2A374G35, Lj1A1193G77, Lj2A533T46, Lj3A729G50, Lj8A146G67, Lj6P785T36, Lj1A1094T41, Lj3A862T40, Lj3A1014G44, Lj1P260T36, Lj4P202T23, Lj6P787T31, Lj9A707G56, Lj5A165T84, Lj1A1203T31, Lj9C648T16, Lj6P764T48, Lj7P661T33, Lj3P802T45, Lj1P149T39,
Lj7C67T4, Lj8A72T24, Lj3P1024T66, Lj2A962T14, Lj2A264G31, Lj3A110T19, Lj6A772G31, Lj1A838T32, Lj9P393T36, Lj5P194T61, Lj9A562T31, Lj6A827T49, Lj5C90T1, Lj8A611G44, Lj2C1066T2, Lj3P805T49, Lj1A886T21, Lj8A204T63, Lj5P334T33, Lj3P1048T15, Lj7P598T25, Lj7A74G31, Lj8A107T64, Lj2P610T24, Lj7P555T16,
Lj8C165T6, Lj8A191G24, Lj1P304T14, Lj4A172T20, Lj4A86T100, Lj5A42T55, Lj2C628T4, Lj5P192T30, Lj7C719T2, Lj3P1071T18, Lj8A322G33, Lj4P736T15, Lj3A1075T33, Lj2C96T21, Lj3P802T40, Lj8C47T15, Lj1A919T51, Lj6A671T65, Lj3P187T26, Lj5P209T52, Lj6P692T33, Lj1A1091G20, Lj2C222G10, Lj3P830T23, Lj2C1131G8,
Lj2A116G73, Lj6P730T67, Lj2A61G32, Lj2C1025G3, Lj6A684T57, Lj2A408G49, Lj6A726T39, Lj8A270T23, Lj8P215T36, Lj1A278G58, Lj5C36T19, Lj4P618T2, Lj3C342T1, Lj9C325G1, Lj4C258T9, Lj2A1187T56, Lj4C192T1, Lj6C699T17, Lj3A814G55, Lj3P159T7, Lj2P458T47, Lj9A347T53, Lj2A535T44, Lj4C817T15, Lj2A180T66,
Lj8P729T8, Lj9A602T29, Lj2C290G9, Lj3A342T15, Lj7C78T1, Lj3P861T61, Lj3P859T20, Lj7C659T11, Lj1C149T4, Lj5A110G125, Lj7A533T25, Lj8P572T10, Lj4A218T53, Lj1P505T11, Lj3C55T7, Lj3P946T51, Lj5A89T40, Lj2P1147T65, Lj8A196T47, Lj3A826T85, Lj8A243G42, Lj9C523T15, Lj4C510T2, Lj9A497G69, Lj7C362G7,
Lj2P144T26, Lj3C66T0, Lj8C309T6, Lj5C37T6, Lj2A1136G51, Lj2A468T74, Lj7A454T30, Lj1A159T38, Lj2P1107T58, Lj2C185G6, Lj4A134T60, Lj4C88G16, Lj3C51T2, Lj8C147T2, Lj2C654T7, Lju41C44G13, Lju41C40T9, Lj6A726G32, Lj2A605G50, Lj4A237T63, Lju926A5T32, Lj2P1152T40, Lj9P599T31, Lj2A371G27, Lj1P833T44,
Lj7A741T44, Lj5C643T0, Lj4A167T28, Lj1P741T16, Lj9A202G60, Lj9C578T1, Lj1C958T8, Lj5P210T22, Lj3A910T46, Lj1P975T22, Lj5P180T17, Lj1C902G5, Lj8A302T16, Lj7C397T5, Lj9A392T39, Lj3A1000G63, Lj4C784T4, Lj1C66T5, Lj9P600T42, Lj1C991T8, Lj8P532T11, Lj5A99G67, Lj9P571T39, Lju41C55T5, Lj4A595G19,
Lj2P298T33, Lj9A580T62, Lj2C1166G12, Lju41A18T44, Lj5A37T37, Lj1A997T36, Lj1A876T35, Lju124C36T13, Lj4C144G10, Lj8C207T2, Lj3P815T42, Lj3P1019T23, Lj2P213T12, Lj7A714G44, Lj9C326T18, Lj9C188T0, Lj7C518T7, Lj2C66T4, Lj7C377T9, Lj7A133G23, Lj1A1199T46, Lj8A559T41, Lj2A75G40, Lj6P813T15, Lj2A229T41,
Lj4P197T11, Lj1A993T68, Lj6C736G18, Lj2A266T56, Lj7C513T12, Lj1P889T71, Lj2A461T35, Lj8C324T3, Lj7A395T76, Lju41A18T43, Lj6C762G5, Lj7A399T60, Lj3A162T11, Lj1C1021G15, Lj2C225T9, Lj5C74T20, Lj5P224T39, Lj3P867T15, Lj2P526T11, Lj5A119T38, Lj4A545T6, Lj4A138T48, Lj1A1070T31, Lj1P942T31, Lj1A741T28,
Lj8C184T7, Lj9P610T28, Lj9C337T7, Lj6A311T76, Lj7A586T24, Lj3A872T46, Lj7C724T17, Lj2C330T5, Lj4P280T6, Lj2P992T12, Lj8C104T1, Lju188C4T2, Lj4A690T48, Lj2A209T54, Lj7A507G44, Lj5A44T114, Lju361C5T11, Lj2P241T16, Lju361C12T1, Lj9A464T86, Lj5P158T23, Lju41C2T15, Lj5A165T83, Lj8C107G7, Lj5P190T26,
Lj5A615T13, Lj2A453G93, Lj2P570T16, Lj2C237T9, Lj4P154T9, Lj6P767T18, Lj3A1026T82, Lj4A75G38, Lj3A989T54, Lj5C245T3, Lj4P147T8, Lj9C590T16, Lj8A101T44, Lj9A687G74, Lj4A76T63, Lj4P127T31, Lj2A275T38, Lj9C575T8, Lj8C82T13, Lj2P432T1, Lj2A23G67, Lj1A60T58, Lj8C105T13, Lj1P959T27, Lj6A820T77,
Lj5A118T76, Lj4P156T26, Lj8A152T85, Lj2E123T2, Lj8A565T13, Lj6C764T11, Lj1C884G14, Lj7A289T31, Lj1A55G20, Lj1C61T4, Lj5P110T96, Lj5A255T86, Lj2A255T56, Lj6A734T77, Lj3P911T16, Lj9P558T40, Lj6A793T97, Lj1P1003T14, Lj1A1233G65, Lj9A604T68, Lj2A228T49, Lj9A582T86, Lj9P510T64, Lj4A112T43, Lj6C689T16,
Lj8P728T8, Lj5A73G71, Lj7P527T32, Lj2C218T7, Lj9A237T27, Lj1A259G24, Lj1C63T16, Lj5C48T3, Lj5A111T88, Lj2C67T5, Lj3C41T3, Lj4C456G5, Lj2P294T25, Lj1C17T9, Lj7P729T27, Lj3A859G67, Lj2A156T54, Lj4A89T40, Lj3A936T60, Lj6P731T21, Lj4C38T5, Lj7P297T31, Lj8A296T20, Lj6C777T6, Lj4C32G1,
Lj3C1037T14, Lj2A433T13, Lj1A859T22, Lj8C185T9, Lj4A30T28, Lj8A96T34, Lj5P214T18, Lj4C62T10, Lj7C540T4, Lj2A178T49, Lj2A624T42, Lj1A925G67, Lj5A450G34, Lj1A1162T42, Lj6P662T41, Lj1A193T25, Lj1A210G39, Lj2C80T8, Lj1A884G87, Lj9P444T76, Lj3C59T5, Lj7A427T43, Lj2A1029T35, Lj6A311T78, Lj9C605T1,
Lju470P16T19, Lj3A1054T81, Lj5A118T70, Lj8A190T44, Lj8P155T72, Lj7C10T1, Lj3A936G54, Lj7C68G10, Lj5P124T48, Lj6P671T25, Lj1A1089T59, Lj5A145T41, Lj3A980G62, Lj7C161G5, Lj7C714G8, Lj1P791T67, Lj9P697T26, Lj1C441T1, Lj2C13G4, Lj3A925G68, Lj4A48T70, Lj9P419T23, Lj5C246T14, Lj3P1019T8, Lj2A159T43,
Lj3A1019T28, Lj8C80T3, Lj6P772T14, Lj2P150T22, Lj4C4T3, Lju743C1T0, Lj3P1064T75, Lj1A39T31, Lj7C700T1, Lj3A862T37, Lj4A740T29, Lj3C59T4, Lj9P552T31, Lj2A501G46, Lj1C183T8, Lj1A691T59, Lj8C70G12, Lj9C414G7, Lj2C1056T1, Lj8A103T85, Lj7P535T17, Lj2E312T1, Lj2C606T11, Lj2A1013T25, Lj9P599T11,
Lj3A893T76, Lj1C912T0, Lj2P169T12, Lj8C44T8, Lj2C211G2, Lj4A83G69, Lj8A221T74, Lj9A485T87, Lj9C452G9, Lj5P145T35, Lj2A9T50, Lj2C593T10, Lj1P730T46, Lj7P700T15, Lj5A82T32, Lj9A662G26, Lj1A1029G62, Lj9A426T58, Lj9A493T68, Lj2P1157T12, Lj9P523T38, Lj2A181T46, Lj4A753T31, Lj8P532T10, Lj9A715T26,
Lj2P1103T21, Lj7C516T4, Lj2A977G17, Lj8A182G65, Lj1P1025T70, Lj8A28G36, Lj6P673T83, Lj1A256T63, Lj7C246T2, Lj4P790T27, Lj3C977T6, Lju1319C2T7, Lj2C1030T8, Lj5A613G19, Lj2A1100T23, Lj2A629T46, Lj1C796G8, Lj8A308T13, Lj3A825T24, Lj5P225T31, Lj6A685T17, Lj4P163T27, Lj8P727T21, Lj4A171T49, Lj6A785G38,
Lj7A465T49, Lj3A1034G82, Lj8C64G5, Lj2A276T59, Lj7C685T3, Lj8P114T18, Lj1C22T12, Lj7C19G3, Lj9A537T42, Lj1P1208T20, Lj2A467T22, Lj1P884T65, Lj5A444G17, Lj2P235T32, Lj3A849G42, Lj2C143T1, Lj8A36T69, Lj6A77T27, Lj9A659T50, Lju124A41T45, Lj4A811T123, Lju124C9T3, Lj4C217G5, Lj5C88G6, Lj2A87T49,
Lj1P689T17, Lj6A756T64, Lj7C284T6, Lj4C69T16, Lj4A153T14, Lj5C100T14, Lj1A1054T30, Lj2C190T10, Lj8C30T13, Lj6C797T5, Lj7P98T4, Lj1P903T15, Lj9C498T5, Lj2C645T5, Lj1A769T50, Lj1C1200T8, Lj4A737G58, Lj8A186G49, Lj4A127T91, Lj3A161T22, Lj6A759T75, Lj3C1013T2, Lj9P560T16, Lj7C513G4, Lju99C8T1,
Lju1220C3T4, Lj4A893T36, Lj1A885T34, Lj1P959T29, Lj9C373G7, Lj7P678T10, Lj2P205T40, Lju124A42T65, Lj1A254G19, Lj8A95T22, Lj2C105G12, Lj2A41T64, Lj9A325T24, Lj4P720T82, Lj3A1007G29, Lj5A110T126, Lj1C203T9, Lj7A456T19, Lj2P1174T28, Lj1A271T7, Lj1P959T49, Lj1A996T62, Lj7A695T40, Lj3A1006T36, Lj3P1037T25,
Lj3A57G24, Lj2A187T87, Lj1P752T14, Lj6A788T56, Lj9P325T11, Lj8P55T60, Lj7C447T3, Lj2P225T29, Lj3A962T48, Lj4C117T2, Lj4A752T18, Lj9A653T34, Lj8A467T17, Lj2P1038T40, Lj4P885T10, Lj3P1058T54, Lj7C45T3, Lj5C58G2, Lj1A95T46, Lj1P448T4, Lj6C689G14, Lj9C357T7, Lj1A987G38, Lj2A426T40, Lj9A599G37,
Lj2A603T36, Lj4P516T26, Lj3A57T25, Lj5A196T49, Lj9A706T39, Lj7A277T21, Lj5A229G58, Lj4A917T73, Lj1A203T59, Lj3A1036T38, Lj1A925T67, Lj1C1226T9, Lj8A30G93, Lj9A372G31, Lj4A916T17, Lj1A1169G69, Lj1C103T8, Lj1C10G2, Lj1A142T70, Lj5A78T84, Lj2C473T6, Lj1C991G10, Lj7A719T45, Lj3A878T25, Lj1A984T86,
Lj1C377T1, Lj7P393T6, Lj1C20T10, Lj1P1191T47, Lj5C99T14, Lj2A960T23, Lj9A394T44, Lj9A608G27, Lj3C56T3, Lj4A213T41, Lj8P130T43, Lj9A487G53, Lj5C170G8, Lj3A931G51, Lj3E1016G0, Lj1A907G21, Lj9A426T60, Lj8C138T2, Lj8P271T23, Lj2C40T2, Lj9A571T73, Lj7A558T38, Lj8C196T12, Lj4A701T21, Lj5A150T48,
Lj9A581T66, Lj8A436T5, Lj8C622G2, Lj4A172T19, Lj8P164T27, Lj2A565G28, Lj7P488T30, Lj8C300T9, Lj4A202G40, Lj9A415T54, Lj5C172G15, Lj3C20G5, Lj7C74T8, Lj5P444T8, Lj3A161T21, Lj1A89T71, Lj5P105T26, Lj3P1002T29, Lj1A906G54, Lj6A558G54, Lj7C16T11, Lj2A170T35, Lj1C16T16, Lj8C533G1, Lj2C34T8,
Lju41C11G7, Lj4C80T3, Lj9C281G7, Lj8C119G5, Lj4A109T44, Lj4C771T2, Lj1C158T10, Lj2P1060T16, Lju41C45T12, Lj7P538T27, Lj2A225T46, Lj6P743T12, Lj2C1045T10, Lj1A737T48, Lj4A165T53, Lj4C91T0, Lj9A562T32, Lj3C58T3, Lj9C465T8, Lj9C511T7, Lj7C604G9, Lj9A464G79, Lj2C560G2, Lj7C265T7, Lj2C0G11,
Lj4A696T57, Lj9C706G9, Lj5C283T4, Lj1C114T5, Lj6P829T20, Lj2C94T2, Lj4P217T24, Lj5P222T42, Lj6P553T14, Lj4C255T10, Lj6A828G53, Lj8A55T84, Lj2C1027T1, Lj7A498T43, Lj8C330T3, Lj1A951T41, Lj9A523T58, Lj8A303T32, Lj8C85T12, Lj1A765T39, Lj6P282T25, Lj1A1158T19, Lj3P847T38, Lj2A106G31, Lj2A232G26,
Lju124A24T34, Lj8A204T64, Lj5P163T64, Lj4A717T32, Lj1P727T48, Lj4A783T76, Lj4C813T10, Lj7C90T9, Lj1A941T102, Lj4C510T3, Lj8A99G63, Lj4A827T31, Lj2A1135T40, Lj6C689T30, Lj1A1177T88, Lj8A198T51, Lj6A311T77, Lj3P830T24, Lj6P663T27, Lj2P1154T56, Lj7C299T0, Lj4A171T48, Lj2A448T37, Lj2A1037G8, Lj7A637T72,
Lj2P1180T46, Lj4P114T24, Lj2P499T21, Lj4A790T64, Lj2A26G26, Lj9A417T37, Lj9P541T37, Lj3A886G39, Lj9A315T31, Lj9C301T8, Lj8P209T20, Lj9P700T62, Lj2P387T31, Lj5A281T52, Lj7A715T36, Lj2A829G59, Lj4C272T4, Lj9C605T3, Lj2C1213G0, Lj1A883T39, Lj8P727T23, Lj9C726G8, Lj5A193T98, Lj3C60G0, Lj4A74G23,
Lj2A106T34, Lj3A1029T40, Lj2A162T43, Lj3C638T8, Lj9A589T57, Lj4A70G35, Lj4C65T5, Lj3C110T2, Lj1A996T61, Lj4A88T36, Lj7C49T11, Lj4A856T31, Lj4A292T33, Lj9C631T14, Lj6A786T67, Lj2P291T20, Lj3A110T18, Lj5C76G12, Lj6A777G36, Lj3A24T18, Lj2A1183G17, Lj2P130T29, Lj8P727T20, Lj6A689G44, Lj4P765T20,
Lj1C1039T3, Lj4P256T29, Lj8A679T19, Lj4P716T65, Lj4C246G8, Lj2P1073T48, Lj3A1006G35, Lj1P837T44, Lj8C191T2, Lj3A1013T44, Lju41A25T62, Lj5A88G61, Lj1P995T19, Lj8C726T8, Lj6C792T7, Lj9A566T52, Lj3A1036T37, Lj4A33T85, Lj7A638T63, Lj2A155G28, Lj4C435T2, Lj5C31T15, Lj2C242T24, Lj5A128T64, Lj3A969G49,
Lj4A750T30, Lj5C74G20, Lj1C966G14, Lj1A868G34, Lj2A512T35, Lj9A693T59, Lju41A37T46, Lj1A1215T61, Lj1C16T10, Lj9P406T21, Lj8P407T6, Lj7A495T60, Lj4A789T51, Lj8A543G14, Lj3A58T12, Lj7A518T104, Lj2A254G95, Lj2P193T32, Lj2A301T55, Lj3C956T7, Lj8A134T72, Lj4A696G55, Lj8A548G14, Lj8A232T64, Lj3A51T17,
Lj8A229G66, Lj2C23T12, Lj2P977T11, Lj2A316G70, Lj8C130T9, Lj1C55G1, Lj4P759T25, Lj8P108T38, Lj2P1152T18, Lj9A719T60, Lj8A126G70, Lj6A783G44, Lj2C182T8, Lj9C600T2, Lj6P689T39, Lj1P936T16, Lj3C796T0, Lj7C344T6, Lju926C4T3, Lj9A607T82, Lj9A438G55, Lj9P455T45, Lj9C415G14, Lj1A922T76, Lju629A0T14,
Lj4A749G20, Lj7A605T80, Lj2A1091T49, Lj8C207G8, Lj6A766T35, Lj4C86T29, Lj9A322T55, Lj7A757T37, Lju583C7T6, Lj3C0G3, Lj2P1165T31, Lj5C745T2, Lj2C1056G2, Lj3C978G3, Lj7C591T16, Lj8P211T8, Lj4C253G11, Lj7C545T8, Lj9C358T5, Lj7P689T57, Lj2C627T1, Lj5C82T14, Lj7A684G33, Lju363C3T2, Lj4C892G2,
Lj7P336T10, Lj7P519T38, Lj6C752T4, Lj4A757T33, Lj7P533T16, Lj1C1212T16, Lj3C41G2, Lj7A450T51, Lju124A29T44, Lj4C822T3, Lj5C43T3, Lj1A796T36, Lj1A1203T32, Lj3C1025T10, Lj3A780T60, Lj9C328T4, Lj2C110T9, Lj1C991T7, Lj1C950G6, Lj4C59T7, Lj1P750T24, Lj1A1149G74, Lj2P973T19, Lj7A443G63, Lj8A268T29,
Lj8A668G28, Lj5A126T78, Lj4C62T9, Lj7P472T18, Lj1C187G5, Lj4C62T1, Lj2C225T8, Lj1A903G71, Lj1P1209T41, Lj2C40T1, Lj1A1213T40, Lj7C400T8, Lj5C275T5, Lj4A196G46, Lj7C415T12, Lj5P172T80, Lj7A13T42, Lj9C609G5, Lj2C1102G4, Lj4C28T5, Lju124A29T43, Lj2C322G14, Lj8A94G44, Lj1C901G3, Lj7P112T12,
Lj9A464G81, Lj8C30T1, Lj8C257T1, Lj1A1005G64, Lj3C917T8, Lj4A3T62, Lj8P728T9, Lju188C9T6, Lju912A2G57, Lj4P917T40, Lj2C38G3, Lj3A376T53, Lj2A1055T48, Lj5A30T67, Lj2A272T64, Lj4A25T55, Lj9C462T10, Lj4A253G30, Lj1A792G58, Lj4C78G5, Lj4C165T8, Lj4P262T13, Lj1C1180G9, Lj8P152T59, Lj6C688T9,
Lj2A447T53, Lj1C65T20, Lj9C236T9, Lj7C16G12, Lj2A241G25, Lj2A424T67, Lj9C564T0, Lj9P459T42, Lj6P664T52, Lj1C991T9, Lj2A1101G54, Lj5P218T69, Lj7A516T64, Lj9C712T10, Lj6P686T10, Lj8A53T97, Lj1A850G59, Lj4A576G36, Lj9A564T24, Lj1A898T82, Lj5A92G43, Lj3P986T73, Lj7A593T47, Lj8C238G7, Lj3C856G6,
Lj1E861T1, Lj8P572T6, Lj4A164G31, Lj1A742T24, Lj1A62G11, Lj7P647T14, Lj7A722T44, Lj5P451T4, Lj2P118T21, Lj9P700T20, Lj7A753T39, Lj2C155T1, Lj9P469T55, Lj9P236T32, Lju361C5T10, Lj4A369T14, Lj3C1071T10, Lj8A735T55, Lj8P151T33, Lj7A526T93, Lj5A125G63, Lj4A633T23, Lj9P475T54, Lj2C196T5, Lj9P437T30,
Lj5A218T90, Lj9A643T36, Lj6C834T0, Lj2A233T46, Lj6P54T17, Lj3A52G17, Lj5A137G54, Lj2A35T44, Lj6A620T50, Lj4C751G4, Lj6P643T43, Lj4P859T21, Lj4P147T11, Lj9A604T65, Lj3A30G30, Lj6P659T14, Lj2A357T90, Lj4A279T9, Lj4C74T11, Lj2A146T27, Lj1A1056T49, Lj3C805G16, Lj2A1148T46, Lj8P172T43, Lj1P1044T15,
Lj4A303G24, Lj4C37T4, Lj4C696T1, Lj5C126T8, Lj1P1242T76, Lj1P574T13, Lj2P172T25, Lj2C1188T12, Lj9P523T37, Lj2A443T54, Lj7P579T22, Lj1P1176T57, Lj2C116T10, Lj5A342T73, Lj7P564T24, Lj7A731T27, Lj1A288G35, Lju114C4T13, Lj4A276T47, Lj3P31T19, Lj7A600T54, Lj9C559T13, Lj8P735T51, Lj7A458T48, Lj2C275T5,
Lj5P285T39, Lj8A258T52, Lj1C983T3, Lj1C280T0, Lj2P426T37, Lj7A606G74, Lju41A9T74, Lj9A311T58, Lj1C1001T6, Lj3A55T17, Lj3P947T25, Lj4C766T4, Lj2P681T6, Lj6C711T10, Lj3P1012T42, Lj4A111T63, Lj1P991T53, Lj3A1064T98, Lj3A1005T46, Lj3A1077G53, Lj1A800G35, Lj9A313T48, Lj1P101T27, Lj1P839T25, Lj8P305T23,
Lj3A1055T48, Lj5C219T5, Lj3C1069T17, Lj8C241G6, Lj4A547G41, Lj2A131T20, Lj1C85G3, Lj5C55T11, Lj1P1171T8, Lj1A269T39, Lj3C846T11, Lj1P991T22, Lj1A1147T28, Lj4P893T32, Lj2A1030T63, Lj4C294T9, Lj9C661T11, Lj6A773T132, Lj7C682T15, Lj4C30T2, Lj3A1055T47, Lj4P772T18, Lj2P1006T19, Lj3P1045T56, Lj5A302T14,
Lj8A189T28, Lj2A130G47, Lju361A13T17, Lj1P742T17, Lj5C148T4, Lj6C656T7, Lj8A291T56, Lj7A110T25, Lj2P223T35, Lj6C669T2, Lj7C612T10, Lj9A576T40, Lj3P750T35, Lj3A54G25, Lj2A424T65, Lj3A910T41, Lj7C73T4, Lj1P1202T28, Lj3A839T54, Lj8A206T33, Lj3C62T11, Lj7C545T7, Lj2A399T35, Lj9A313T51, Lj8E96T0,
Lj8P178T58, Lj8C26T10, Lj6C610G1, Lj1P1012T53, Lj1P1196T18, Lj9A456T37, Lj8A300T31, Lj1C376T8, Lj8C165T10, Lj9A606T29, Lj8A672T11, Lj5A94T48, Lj6P781T18, Lj3A802G44, Lj6A707G44, Lj9A480T84, Lj2A499G36, Lj6A792T36, Lj5P116T16, Lj5P318T22, Lj4A112T42, Lj3C807G14, Lj4A237G66, Lj1A755T26, Lj4P163T26,
Lj6P831T22, Lj5E179T1, Lj4A706T79, Lj4C34T9, Lj6C716T2, Lj4C294G8

RNA biosynthesis > organelle machinery (94):
Lj1A1150T111, Lj1A1168T68, Lj1A885G30, Lj1C101T0, Lj1C43T9, Lj1E1169T2, Lj1P1027T26, Lj1P1048T24, Lj1P1142T19, Lj1P779T15, Lj2A116G69, Lj2A1237T129, Lj2C0T8, Lj2C1069T8, Lj2C1188T8, Lj2C1188T9, Lj2C1237G9, Lj2C1238G20, Lj2C1239G21, Lj2C1239T2, Lj2C1239T72, Lj2C15T15, Lj2C185T6, Lj2C323G3, Lj2C48G13,
Lj2P1237T122, Lj3A1026T87, Lj3A1049T56, Lj3A847G39, Lj3A910T45, Lj3A958T73, Lj3A958T74, Lj3A958T75, Lj3A984T41, Lj3C374G0, Lj3C883T3, Lj3C984G3, Lj3P1036T14, Lj3P354T14, Lj3P354T21, Lj3P354T29, Lj3P355T16, Lj3P355T25, Lj3P355T7, Lj3P374T14, Lj3P374T5, Lj3P814T30, Lj3P902T29, Lj4A126G59, Lj4A605T23,
Lj4A682G50, Lj4C542G2, Lj4C542T3, Lj4C605T2, Lj4C605T7, Lj4C606G11, Lj4C606T11, Lj4C606T13, Lj4P501T9, Lj4P606T26, Lj4P878T14, Lj5A99T74, Lj5C196G6, Lj5E134T0, Lj5P164T20, Lj5P164T63, Lj5P198T46, Lj6A561G51, Lj6A777T42, Lj6P233T17, Lj7A543T35, Lj7A560T38, Lj7A609T51, Lj7A696G16, Lj7A719T46,
Lj8A50T65, Lj9A497G70, Lj9A617T59, Lj9A640G57, Lj9A656T46, Lj9A658G61, Lj9A721G58, Lj9A721G59, Lj9C455T7, Lj9C650T13, Lj9C650T15, Lj9P477T25, Lj9P646T34, Lj9P651T8, Lj9P652T46, Lju124C29T7, Lju2073C0G1, Lju41A50T54, Lju5009P0T55

Identifier: 15
Child terms with annotated genes: RNA biosynthesis > DNA-dependent RNA polymerase (Pol) complexes (25); RNA biosynthesis > RNA polymerase I-dependent transcription (7); RNA biosynthesis > RNA polymerase II-dependent transcription (167); RNA biosynthesis > RNA polymerase III-dependent transcription (19); RNA biosynthesis > transcriptional regulation (1631); RNA biosynthesis > organelle machinery (94)
